# DNA replication - Chitinibacter mangrovi
KEGG pathway cmav03030
Organism: Chitinibacter mangrovi (Prokaryotes > Bacteria > Betaproteobacteria > Chitinibacter)
Genes are placed on KEGG's reference pathway by orthology. The organism may not use every step.
Only part of this genome's gene assignments is listed here.
Class: Genetic Information Processing > Replication and repair

A complex network of interacting proteins and enzymes is required for DNA replication. Generally, DNA replication follows a multistep enzymatic pathway. At the DNA replication fork, a DNA helicase (DnaB or MCM complex) precedes the DNA synthetic machinery and unwinds the duplex parental DNA in cooperation with the SSB or RPA. On the leading strand, replication occurs continuously in a 5 to 3 direction, whereas on the lagging strand, DNA replication occurs discontinuously by synthesis and joining of short Okazaki fragments. In prokaryotes, the leading strand replication apparatus consists of a DNA polymerase (pol III core), a sliding clamp (beta), and a clamp loader (gamma delta complex). The DNA primase (DnaG) is needed to form RNA primers. Normally, during replication of the lagging-strand DNA template, an RNA primer is removed either by an RNase H or by the 5 to 3 exonuclease activity of DNA pol I, and the DNA ligase joins the Okazaki fragments. In eukaryotes, three DNA polymerases (alpha, delta, and epsilon) have been identified. DNA primase forms a permanent complex with DNA polymerase alpha. PCNA and RFC function as a clamp and a clamp loader. FEN 1 and RNase H1 remove the RNA from the Okazaki fragments and DNA ligase I joins the DNA.

Genes:
  ligA (ABHF33_14465): DNA ligase (NAD+) [K01972; EC 6.5.1.2]
  dnaB (ABHF33_02100): replicative DNA helicase [K02314; EC 5.6.2.3]
  dnaG (ABHF33_13205): DNA primase [K02316; EC 2.7.7.101]
  polA (ABHF33_08880): DNA polymerase I [K02335; EC 2.7.7.7]
  dnaE (ABHF33_14790): DNA polymerase III subunit alpha [K02337; EC 2.7.7.7]
  dnaN (ABHF33_10190): DNA polymerase III subunit beta [K02338; EC 2.7.7.7]
  holA (ABHF33_14530): DNA polymerase III subunit delta [K02340; EC 2.7.7.7]
  holB (ABHF33_01530): DNA polymerase III subunit delta' [K02341; EC 2.7.7.7]
  dnaX (ABHF33_15095): DNA polymerase III subunit gamma/tau [K02343; EC 2.7.7.7]
  ssb (ABHF33_12440): single-strand DNA-binding protein [K03111]
  rnhA (ABHF33_04645): ribonuclease HI [K03469; EC 3.1.26.4]
  rnhB (ABHF33_00625): ribonuclease HII [K03470; EC 3.1.26.4]
